Purine metabolism - Pectinophora gossypiella (pink bollworm)
KEGG pathway pgw00230
Organism: Pectinophora gossypiella (pink bollworm) (Eukaryotes > Animals > Insects > Lepidoptera)
Genes are placed on KEGG's reference pathway by orthology. The organism may not use every step.
Class: Metabolism > Nucleotide metabolism

De novo purine biosynthesis, PRPP + glutamine => IMP (module M00048, complete in this genome)
1) 5-Phospho-alpha-D-ribose 1-diphosphate + L-Glutamine => 5-Phosphoribosylamine. 5-Phosphoribosylamine + Diphosphate + L-Glutamate <=> L-Glutamine + 5-Phospho-alpha-D-ribose 1-diphosphate + H2O (R01072, EC 2.4.2.14). Catalysed by amidophosphoribosyltransferase: 126380295.
2) 5-Phosphoribosylamine => 5'-Phosphoribosylglycinamide. ATP + 5-Phosphoribosylamine + Glycine <=> ADP + Orthophosphate + 5'-Phosphoribosylglycinamide (R04144, EC 6.3.4.13). Catalysed by phosphoribosylamine--glycine ligase / phosphoribosylglycinamide formyltransferase / phosphoribosylformylglycinamidine cyclo-ligase: Gart (126371690).
3) 5'-Phosphoribosylglycinamide => 5'-Phosphoribosyl-N-formylglycinamide. 10-Formyltetrahydrofolate + 5'-Phosphoribosylglycinamide <=> Tetrahydrofolate + 5'-Phosphoribosyl-N-formylglycinamide (R04325, EC 2.1.2.2). Catalysed by phosphoribosylamine--glycine ligase / phosphoribosylglycinamide formyltransferase / phosphoribosylformylglycinamidine cyclo-ligase: Gart.
4) 5'-Phosphoribosyl-N-formylglycinamide => 2-(Formamido)-N1-(5'-phosphoribosyl)acetamidine. ATP + 5'-Phosphoribosyl-N-formylglycinamide + L-Glutamine + H2O <=> ADP + Orthophosphate + 2-(Formamido)-N1-(5'-phosphoribosyl)acetamidine + L-Glutamate (R04463, EC 6.3.5.3). Catalysed by phosphoribosylformylglycinamidine synthase: Pfas (126366963).
5) 2-(Formamido)-N1-(5'-phosphoribosyl)acetamidine => Aminoimidazole ribotide. ATP + 2-(Formamido)-N1-(5'-phosphoribosyl)acetamidine <=> ADP + Orthophosphate + Aminoimidazole ribotide (R04208, EC 6.3.3.1). Catalysed by phosphoribosylamine--glycine ligase / phosphoribosylglycinamide formyltransferase / phosphoribosylformylglycinamidine cyclo-ligase: Gart.
6) Aminoimidazole ribotide => 5-Carboxyamino-1-(5-phospho-D-ribosyl)imidazole. Reaction R07404. No gene is listed for this step.
7) 5-Carboxyamino-1-(5-phospho-D-ribosyl)imidazole <=> 1-(5-Phospho-D-ribosyl)-5-amino-4-imidazolecarboxylate. Reaction R07405. No gene is listed for this step.
* Alternative to steps 6-7: Aminoimidazole ribotide <=> 1-(5-Phospho-D-ribosyl)-5-amino-4-imidazolecarboxylate. 1-(5-Phospho-D-ribosyl)-5-amino-4-imidazolecarboxylate <=> Aminoimidazole ribotide + CO2 (R04209, EC 4.1.1.21). Catalysed by phosphoribosylaminoimidazole carboxylase / phosphoribosylaminoimidazole-succinocarboxamide synthase: Paics (126380449).
8) 1-(5-Phospho-D-ribosyl)-5-amino-4-imidazolecarboxylate <=> 1-(5'-Phosphoribosyl)-5-amino-4-(N-succinocarboxamide)-imidazole. ATP + 1-(5-Phospho-D-ribosyl)-5-amino-4-imidazolecarboxylate + L-Aspartate <=> ADP + Orthophosphate + 1-(5'-Phosphoribosyl)-5-amino-4-(N-succinocarboxamide)-imidazole (R04591, EC 6.3.2.6). Catalysed by phosphoribosylaminoimidazole carboxylase / phosphoribosylaminoimidazole-succinocarboxamide synthase: Paics.
9) 1-(5'-Phosphoribosyl)-5-amino-4-(N-succinocarboxamide)-imidazole <=> 1-(5'-Phosphoribosyl)-5-amino-4-imidazolecarboxamide. 1-(5'-Phosphoribosyl)-5-amino-4-(N-succinocarboxamide)-imidazole <=> Fumarate + 1-(5'-Phosphoribosyl)-5-amino-4-imidazolecarboxamide (R04559, EC 4.3.2.2). Catalysed by adenylosuccinate lyase: Adsl (126369237).
10) 1-(5'-Phosphoribosyl)-5-amino-4-imidazolecarboxamide => 1-(5'-Phosphoribosyl)-5-formamido-4-imidazolecarboxamide. 10-Formyltetrahydrofolate + 1-(5'-Phosphoribosyl)-5-amino-4-imidazolecarboxamide <=> Tetrahydrofolate + 1-(5'-Phosphoribosyl)-5-formamido-4-imidazolecarboxamide (R04560, EC 2.1.2.3). Catalysed by phosphoribosylaminoimidazolecarboxamide formyltransferase / IMP cyclohydrolase: 126369632.
11) 1-(5'-Phosphoribosyl)-5-formamido-4-imidazolecarboxamide <=> IMP. IMP + H2O <=> 1-(5'-Phosphoribosyl)-5-formamido-4-imidazolecarboxamide (R01127, EC 3.5.4.10). Catalysed by phosphoribosylaminoimidazolecarboxamide formyltransferase / IMP cyclohydrolase: 126369632.

Adenine ribonucleotide degradation, AMP => Urate (module M00958, complete in this genome)
1) AMP => IMP. AMP + H2O <=> IMP + Ammonia (R00181, EC 3.5.4.6). Catalysed by AMP deaminase: 126375249, 126375256.
2) IMP => Inosine. IMP + H2O <=> Inosine + Orthophosphate (R01126, EC 3.1.3.5). Catalysed by 5'-nucleotidase: Nt5b (126371134), 126376525.
3) From the substrate of step 1: AMP => Adenosine. AMP + H2O <=> Adenosine + Orthophosphate (R00183, EC 3.1.3.5). Catalysed by 5'-nucleotidase: Nt5b, 126376525.
4) Adenosine => Inosine. Adenosine + H2O <=> Inosine + Ammonia (R01560, EC 3.5.4.4). Catalysed by adenosine deaminase CECR1: 126376248, 126376249, 126376250, 126376407, 126376408.
5) Inosine <=> Hypoxanthine. Inosine + Orthophosphate <=> Hypoxanthine + alpha-D-Ribose 1-phosphate (R01863, EC 2.4.2.1). Catalysed by purine-nucleoside phosphorylase: 126372344.
6) Hypoxanthine => Xanthine. Hypoxanthine + NAD+ + H2O <=> Xanthine + NADH + H+ (R01768, EC 1.17.1.4). Catalysed by xanthine dehydrogenase/oxidase: ry (126367987), Xdh2 (126367988), 126373064, 126373065, 126373076, 126373077, 126373246, 126373277, 126373278, 126373432. Alternatively: Hypoxanthine + Oxygen + H2O <=> Xanthine + Hydrogen peroxide (R01769, EC 1.17.3.2). Catalysed by xanthine dehydrogenase/oxidase: ry, Xdh2, 126373064, 126373065, 126373076, 126373077, 126373246, 126373277, 126373278, 126373432.
7) Xanthine => Urate. Xanthine + NAD+ + H2O <=> Urate + NADH + H+ (R02103, EC 1.17.1.4). Catalysed by xanthine dehydrogenase/oxidase: ry, Xdh2, 126373064, 126373065, 126373076, 126373077, 126373246, 126373277, 126373278, 126373432. Alternatively: Xanthine + H2O + Oxygen <=> Urate + Hydrogen peroxide (R02107, EC 1.17.3.2). Catalysed by xanthine dehydrogenase/oxidase: ry, Xdh2, 126373064, 126373065, 126373076, 126373077, 126373246, 126373277, 126373278, 126373432.

Adenine ribonucleotide biosynthesis, IMP => ADP,ATP (module M00049, complete in this genome)
1) IMP => N6-(1,2-Dicarboxyethyl)-AMP. GTP + IMP + L-Aspartate <=> GDP + Orthophosphate + N6-(1,2-Dicarboxyethyl)-AMP (R01135, EC 6.3.4.4). Catalysed by adenylosuccinate synthase: Adss (126375280).
2) N6-(1,2-Dicarboxyethyl)-AMP => AMP. N6-(1,2-Dicarboxyethyl)-AMP <=> Fumarate + AMP (R01083, EC 4.3.2.2). Catalysed by adenylosuccinate lyase: Adsl.
3) AMP <=> ADP. ATP + AMP <=> 2 ADP (R00127, EC 2.7.4.3). Catalysed by adenylate kinase: 126366941, 126367467, 126370934, 126370997, Ak2 (126372462), 126382251; adenylate kinase: Ak6 (126378986). Alternatively: Nucleoside triphosphate + AMP <=> NDP + ADP (R00333, EC 2.7.4.10). Catalysed by nucleoside-triphosphate--adenylate kinase: Ak3 (126381904).
4) ADP <=> ATP. ATP + NDP <=> ADP + Nucleoside triphosphate (R00331, EC 2.7.4.6). Catalysed by nucleoside-diphosphate kinase: 126373887, 126375533, nmdyn-D7 (126376192), 126379714, awd (126381570).

Guanine ribonucleotide biosynthesis, IMP => GDP,GTP (module M00050, complete in this genome)
1) IMP => Xanthosine 5'-phosphate. IMP + NAD+ + H2O <=> Xanthosine 5'-phosphate + NADH + H+ (R01130, EC 1.1.1.205). Catalysed by IMP dehydrogenase: ras (126382372).
2) Xanthosine 5'-phosphate => GMP. ATP + Xanthosine 5'-phosphate + Ammonia <=> AMP + Diphosphate + GMP (R01230, EC 6.3.5.2). Catalysed by GMP synthase (glutamine-hydrolysing): bur (126373783). Alternatively: ATP + Xanthosine 5'-phosphate + L-Glutamine + H2O <=> AMP + Diphosphate + GMP + L-Glutamate (R01231, EC 6.3.5.2). Catalysed by GMP synthase (glutamine-hydrolysing): bur.
3) GMP <=> GDP. ATP + GMP <=> ADP + GDP (R00332, EC 2.7.4.8). Catalysed by guanylate kinase: 126374665.
4) GDP <=> GTP. ATP + GDP <=> ADP + GTP (R00330, EC 2.7.4.6). Catalysed by nucleoside-diphosphate kinase: 126373887, 126375533, nmdyn-D7, 126379714, awd.

Guanine ribonucleotide degradation, GMP => Urate (module M00959, complete in this genome)
1) GMP => Guanosine. GMP + H2O <=> Guanosine + Orthophosphate (R01227, EC 3.1.3.5). Catalysed by 5'-nucleotidase: Nt5b, 126376525.
2) Guanosine <=> Guanine. Guanosine + Orthophosphate <=> Guanine + alpha-D-Ribose 1-phosphate (R02147, EC 2.4.2.1). Catalysed by purine-nucleoside phosphorylase: 126372344.
3) Guanine => Xanthine. Guanine + H2O <=> Xanthine + Ammonia (R01676, EC 3.5.4.3). Catalysed by guanine deaminase: 126380613.
4) Xanthine => Urate. Reaction R02103 (ry, Xdh2, 126373064, 126373065, 126373076, 126373077, 126373246, 126373277, 126373278, 126373432), as in step 7 of module M00958. Alternatively: Reaction R02107 (ry, Xdh2, 126373064, 126373065, 126373076, 126373077, 126373246, 126373277, 126373278, 126373432), as in step 7 of module M00958.

Deoxyribonucleotide biosynthesis, ADP/GDP/CDP/UDP => dATP/dGTP/dCTP/dUTP (module M00053, complete in this genome)
1) ADP => dADP. dADP + Thioredoxin disulfide + H2O <=> Thioredoxin + ADP (R02017, EC 1.17.4.1). Catalysed by ribonucleoside-diphosphate reductase subunit M1: RnrL (126368548); ribonucleoside-diphosphate reductase subunit M2: RnrS (126376143).
2) dADP <=> dATP. ATP + dADP <=> ADP + dATP (R01137, EC 2.7.4.6). Catalysed by nucleoside-diphosphate kinase: 126373887, 126375533, nmdyn-D7, 126379714, awd.
3) New starting compound: GDP => dGDP. dGDP + Thioredoxin disulfide + H2O <=> GDP + Thioredoxin (R02019, EC 1.17.4.1). Catalysed by ribonucleoside-diphosphate reductase subunit M1: RnrL; ribonucleoside-diphosphate reductase subunit M2: RnrS.
4) dGDP <=> dGTP. ATP + dGDP <=> ADP + dGTP (R01857, EC 2.7.4.6). Catalysed by nucleoside-diphosphate kinase: 126373887, 126375533, nmdyn-D7, 126379714, awd.
5) New starting compound: CDP => dCDP. dCDP + Thioredoxin disulfide + H2O <=> Thioredoxin + CDP (R02024, EC 1.17.4.1). Catalysed by ribonucleoside-diphosphate reductase subunit M1: RnrL; ribonucleoside-diphosphate reductase subunit M2: RnrS.
6) dCDP => dCTP. ATP + dCDP <=> ADP + dCTP (R02326, EC 2.7.4.6). Catalysed by nucleoside-diphosphate kinase: 126373887, 126375533, nmdyn-D7, 126379714, awd.
7) New starting compound: UDP => dUDP. dUDP + Thioredoxin disulfide + H2O <=> Thioredoxin + UDP (R02018, EC 1.17.4.1). Catalysed by ribonucleoside-diphosphate reductase subunit M1: RnrL; ribonucleoside-diphosphate reductase subunit M2: RnrS.
8) dUDP => dUTP. ATP + dUDP <=> ADP + dUTP (R02331, EC 2.7.4.6). Catalysed by nucleoside-diphosphate kinase: 126373887, 126375533, nmdyn-D7, 126379714, awd.

Purine degradation, xanthine => urea (module M00546, partly present)
1) Xanthine => Urate. Reaction R02103 (ry, Xdh2, 126373064, 126373065, 126373076, 126373077, 126373246, 126373277, 126373278, 126373432), as in step 7 of module M00958. Alternatively: Reaction R02107 (ry, Xdh2, 126373064, 126373065, 126373076, 126373077, 126373246, 126373277, 126373278, 126373432), as in step 7 of module M00958.
2) Urate => 5-Hydroxyisourate. Urate + Oxygen + H2O <=> 5-Hydroxyisourate + Hydrogen peroxide (R02106, EC 1.7.3.3). Catalysed by urate oxidase: Uro (126366337).
3) 5-Hydroxyisourate => 5-Hydroxy-2-oxo-4-ureido-2,5-dihydro-1H-imidazole-5-carboxylate. Reaction R06601. No gene is listed for this step.
4) 5-Hydroxy-2-oxo-4-ureido-2,5-dihydro-1H-imidazole-5-carboxylate => (S)-Allantoin. 5-Hydroxy-2-oxo-4-ureido-2,5-dihydro-1H-imidazole-5-carboxylate <=> (S)-Allantoin + CO2 (R06604, EC 4.1.1.97). Catalysed by 2-oxo-4-hydroxy-4-carboxy-5-ureidoimidazoline decarboxylase: 126366090.
5) (S)-Allantoin <=> Allantoate. (S)-Allantoin + H2O <=> Allantoate (R02425, EC 3.5.2.5). Catalysed by allantoinase: 126367596, 126367597.
6) Allantoate <=> Urea. Allantoate + H2O <=> (S)-Ureidoglycolate + Urea (R02422, EC 3.5.3.4). Catalysed by allantoicase: 126369678.

Further reactions
* D-Ribose 5-phosphate => 5-Phospho-alpha-D-ribose 1-diphosphate. ATP + D-Ribose 5-phosphate <=> AMP + 5-Phospho-alpha-D-ribose 1-diphosphate (R01049, EC 2.7.6.1). Catalysed by ribose-phosphate pyrophosphokinase: 126370585, Prps (126370586).
* 1-(5'-Phosphoribosyl)-5-amino-4-imidazolecarboxamide <=> 5-Amino-4-imidazolecarboxyamide. 1-(5'-Phosphoribosyl)-5-amino-4-imidazolecarboxamide + Diphosphate <=> 5-Amino-4-imidazolecarboxyamide + 5-Phospho-alpha-D-ribose 1-diphosphate (R04378, EC 2.4.2.7). Catalysed by adenine phosphoribosyltransferase: Aprt (126377610).
* Adenine <=> Deoxyadenosine. Deoxyadenosine + Orthophosphate <=> Adenine + 2-Deoxy-D-ribose 1-phosphate (R02557, EC 2.4.2.1). Catalysed by purine-nucleoside phosphorylase: 126372344.
* Deoxyadenosine => dAMP. ATP + Deoxyadenosine <=> ADP + dAMP (R02089, EC 2.7.1.145). Catalysed by deoxynucleoside kinase: 126369271, 126372417.
* dAMP <=> dADP. ATP + dAMP <=> ADP + dADP (R01547, EC 2.7.4.3). Catalysed by adenylate kinase: 126366941, 126367467, 126370934, 126370997, Ak2, 126382251; adenylate kinase: Ak6.
* dAMP <=> Deoxyadenosine. dAMP + H2O <=> Deoxyadenosine + Orthophosphate (R02088, EC 3.1.3.5, 3.1.3.89). Catalysed by 5'-nucleotidase: Nt5b, 126376525; 5'-deoxynucleotidase: 126373446.
* Deoxyadenosine => Deoxyinosine. Deoxyadenosine + H2O <=> Deoxyinosine + Ammonia (R02556, EC 3.5.4.4). Catalysed by adenosine deaminase CECR1: 126376248, 126376249, 126376250, 126376407, 126376408.
* Deoxyinosine <=> Hypoxanthine. Deoxyinosine + Orthophosphate <=> Hypoxanthine + 2-Deoxy-D-ribose 1-phosphate (R02748, EC 2.4.2.1). Catalysed by purine-nucleoside phosphorylase: 126372344.
* Adenine => 8-Hydroxyadenine. Adenine + NAD+ + H2O <=> 8-Hydroxyadenine + NADH + H+ (R12987, EC 1.17.1.4). Catalysed by xanthine dehydrogenase/oxidase: ry, Xdh2, 126373064, 126373065, 126373076, 126373077, 126373246, 126373277, 126373278, 126373432.
* 8-Hydroxyadenine => 2,8-Dihydroxyadenine. 8-Hydroxyadenine + NAD+ + H2O <=> 2,8-Dihydroxyadenine + NADH + H+ (R12988, EC 1.17.1.4). Catalysed by xanthine dehydrogenase/oxidase: ry, Xdh2, 126373064, 126373065, 126373076, 126373077, 126373246, 126373277, 126373278, 126373432.
* 8-Hydroxyadenine => 2,8-Dihydroxyadenine. 8-Hydroxyadenine + H2O + Oxygen <=> 2,8-Dihydroxyadenine + Hydrogen peroxide (R12990, EC 1.17.3.2). Catalysed by xanthine dehydrogenase/oxidase: ry, Xdh2, 126373064, 126373065, 126373076, 126373077, 126373246, 126373277, 126373278, 126373432.
* Adenine => 8-Hydroxyadenine. Adenine + H2O + Oxygen <=> 8-Hydroxyadenine + Hydrogen peroxide (R12989, EC 1.17.3.2). Catalysed by xanthine dehydrogenase/oxidase: ry, Xdh2, 126373064, 126373065, 126373076, 126373077, 126373246, 126373277, 126373278, 126373432.
* AMP <=> Adenine. AMP + Diphosphate <=> Adenine + 5-Phospho-alpha-D-ribose 1-diphosphate (R00190, EC 2.4.2.7). Catalysed by adenine phosphoribosyltransferase: Aprt.
* Adenosine <=> AMP. ATP + Adenosine <=> ADP + AMP (R00185, EC 2.7.1.20). Catalysed by adenosine kinase: Adk2 (126373851).
* Adenosine <=> Adenine. Adenosine + Orthophosphate <=> Adenine + alpha-D-Ribose 1-phosphate (R01561, EC 2.4.2.1). Catalysed by purine-nucleoside phosphorylase: 126372344.
* Xanthosine 5'-phosphate => Xanthosine. Xanthosine 5'-phosphate + H2O <=> Xanthosine + Orthophosphate (R02719, EC 3.1.3.5). Catalysed by 5'-nucleotidase: Nt5b, 126376525.
* Xanthosine <=> Xanthine. Xanthosine + Orthophosphate <=> Xanthine + alpha-D-Ribose 1-phosphate (R02297, EC 2.4.2.1). Catalysed by purine-nucleoside phosphorylase: 126372344.
* P1,P4-Bis(5'-adenosyl)tetraphosphate => ATP. P1,P4-Bis(5'-adenosyl)tetraphosphate + H2O <=> ATP + AMP (R00184, EC 3.6.1.17). Catalysed by bis(5'-nucleosidyl)-tetraphosphatase: Apf (126374475).
* ATP => ADP. ATP + H2O <=> ADP + Orthophosphate (R00086, EC 3.6.1.15). Catalysed by nucleoside-triphosphatase: 126368752.
* ATP => 3',5'-Cyclic AMP. ATP <=> 3',5'-Cyclic AMP + Diphosphate (R00089, EC 4.6.1.1). Catalysed by adenylate cyclase: 126376839; adenylate cyclase 1: rut (126367434); adenylate cyclase 2: 126372724; adenylate cyclase 3: Ac3 (126366300); adenylate cyclase 5: 126379936; adenylate cyclase 8: Adcy8 (126382062); adenylate cyclase 9: Ac13E (126366191); adenylate cyclase 10: 126374616.
* 3',5'-Cyclic AMP => AMP. 3',5'-Cyclic AMP + H2O <=> AMP (R00191, EC 3.1.4.17, 3.1.4.53). Catalysed by cAMP-specific phosphodiesterase 4: dnc (126366726); dual 3',5'-cyclic-AMP and -GMP phosphodiesterase 11: Pde11 (126374064); calcium/calmodulin-dependent 3',5'-cyclic nucleotide phosphodiesterase: Pde1c (126380382); cGMP-dependent 3',5'-cyclic phosphodiesterase: 126368384; high affinity cAMP-specific 3',5'-cyclic phosphodiesterase 7: 126379898; high affinity cAMP-specific and IBMX-insensitive 3',5'-cyclic phosphodiesterase 8: Pde8 (126374302); cAMP and cAMP-inhibited cGMP 3',5'-cyclic phosphodiesterase 10: 126371457, 126380234.
* GMP => IMP. IMP + Ammonia + NADP+ <=> GMP + NADPH + H+ (R01134, EC 1.7.1.7). Catalysed by GMP reductase: 126376878, 126376880.
* GDP => GMP. GDP + H2O <=> GMP + Orthophosphate (R00328, EC 3.6.1.6). Catalysed by ectonucleoside triphosphate diphosphohydrolase 5/6: NTPase (126375891); soluble calcium-activated nucleotidase 1: 126368657.
* dGTP => dGMP. dGTP + H2O <=> dGMP + Diphosphate (R01855, EC 3.6.1.-). Catalysed by XTP/dITP diphosphohydrolase: 126366821.
* dGMP <=> Deoxyguanosine. dGMP + H2O <=> Deoxyguanosine + Orthophosphate (R01968, EC 3.1.3.5, 3.1.3.89). Catalysed by 5'-nucleotidase: Nt5b, 126376525; 5'-deoxynucleotidase: 126373446.
* Deoxyguanosine <=> dGMP. ATP + Deoxyguanosine <=> ADP + dGMP (R01967, EC 2.7.1.145). Catalysed by deoxynucleoside kinase: 126369271, 126372417.
* dGMP <=> dGDP. ATP + dGMP <=> ADP + dGDP (R02090, EC 2.7.4.8). Catalysed by guanylate kinase: 126374665.
* N6-Succino-2-amino-2'-deoxyadenylate => dZMP. N6-Succino-2-amino-2'-deoxyadenylate <=> dZMP + Fumarate (R12851, EC 4.3.2.2). Catalysed by adenylosuccinate lyase: Adsl.
* dZMP => dZDP. dZMP + ATP <=> dZDP + ADP (R12852, EC 2.7.4.8). Catalysed by guanylate kinase: 126374665.
* dZDP => dZTP. dZDP + ATP <=> dZTP + ADP (R12853, EC 2.7.4.6). Catalysed by nucleoside-diphosphate kinase: 126373887, 126375533, nmdyn-D7, 126379714, awd.
* Deoxyguanosine <=> Guanine. Deoxyguanosine + Orthophosphate <=> Guanine + 2-Deoxy-D-ribose 1-phosphate (R01969, EC 2.4.2.1). Catalysed by purine-nucleoside phosphorylase: 126372344.
* Guanosine 3'-diphosphate 5'-triphosphate <=> Guanosine 3',5'-bis(diphosphate). Guanosine 3'-diphosphate 5'-triphosphate + H2O <=> Guanosine 3',5'-bis(diphosphate) + Orthophosphate (R03409, EC 3.6.1.11). Catalysed by exopolyphosphatase: pn (126379525).
* GTP => 3',5'-Cyclic GMP. GTP <=> 3',5'-Cyclic GMP + Diphosphate (R00434, EC 4.6.1.1, 4.6.1.2). Catalysed by adenylate cyclase: 126376839; guanylate cyclase, other: 126367518, 126368851, 126370214, Gyc88E (126377010); adenylate cyclase 1: rut; adenylate cyclase 2: 126372724; adenylate cyclase 3: Ac3; adenylate cyclase 5: 126379936; adenylate cyclase 8: Adcy8; adenylate cyclase 9: Ac13E; adenylate cyclase 10: 126374616; guanylate cyclase soluble subunit alpha: Gycalpha99B (126375657); guanylate cyclase soluble subunit beta: Gycbeta100B (126375666); guanylate cyclase 2F: 126381253; atrial natriuretic peptide receptor 1: 126374614, Gcy (126380289).
* 3',5'-Cyclic GMP => GMP. 3',5'-Cyclic GMP + H2O <=> GMP (R01234, EC 3.1.4.17, 3.1.4.35). Catalysed by dual 3',5'-cyclic-AMP and -GMP phosphodiesterase 11: Pde11; calcium/calmodulin-dependent 3',5'-cyclic nucleotide phosphodiesterase: Pde1c; retinal rod rhodopsin-sensitive cGMP 3',5'-cyclic phosphodiesterase subunit delta: PrBP (126366345); cGMP-specific 3',5'-cyclic phosphodiesterase, invertebrate: 126377003; cGMP-dependent 3',5'-cyclic phosphodiesterase: 126368384; cAMP and cAMP-inhibited cGMP 3',5'-cyclic phosphodiesterase 10: 126371457, 126380234.
* GTP => P1,P4-Bis(5'-guanosyl) tetraphosphate. P1,P4-Bis(5'-guanosyl) tetraphosphate + H2O <=> GTP + GMP (R01232, EC 3.6.1.17). Catalysed by bis(5'-nucleosidyl)-tetraphosphatase: Apf.
* IDP <=> ITP. ATP + IDP <=> ADP + ITP (R00722, EC 2.7.4.6). Catalysed by nucleoside-diphosphate kinase: 126373887, 126375533, nmdyn-D7, 126379714, awd.
* ITP => IMP. ITP + H2O <=> IMP + Diphosphate (R00720, EC 3.6.1.66). Catalysed by XTP/dITP diphosphohydrolase: 126366821.
* IDP => IMP. IDP + H2O <=> IMP + Orthophosphate (R00961, EC 3.6.1.6). Catalysed by ectonucleoside triphosphate diphosphohydrolase 5/6: NTPase; soluble calcium-activated nucleotidase 1: 126368657.
* ADP-ribose => D-Ribose 5-phosphate. ADP-ribose + H2O <=> AMP + D-Ribose 5-phosphate (R01054, EC 3.6.1.13). Catalysed by ADP-ribose diphosphatase: 126371877.
* alpha-D-Ribose 1-phosphate <=> D-Ribose 5-phosphate (R01057, EC 5.4.2.2, 5.4.2.7). Catalysed by phosphoglucomutase: Pgm1 (126373804); phosphoglucomutase / phosphopentomutase: Pgm2a (126368402).
* P1,P4-Bis(5'-xanthosyl) tetraphosphate => XTP. P1,P4-Bis(5'-xanthosyl) tetraphosphate + H2O <=> XTP + Xanthosine 5'-phosphate (R02805, EC 3.6.1.17). Catalysed by bis(5'-nucleosidyl)-tetraphosphatase: Apf.
* XTP => Xanthosine 5'-phosphate. XTP + H2O <=> Xanthosine 5'-phosphate + Diphosphate (R02720, EC 3.6.1.66). Catalysed by XTP/dITP diphosphohydrolase: 126366821.
* dIDP <=> dITP. ATP + dIDP <=> ADP + dITP (R03530, EC 2.7.4.6). Catalysed by nucleoside-diphosphate kinase: 126373887, 126375533, nmdyn-D7, 126379714, awd.
* dITP => 2'-Deoxyinosine 5'-phosphate. dITP + H2O <=> 2'-Deoxyinosine 5'-phosphate + Diphosphate (R03531, EC 3.6.1.66). Catalysed by XTP/dITP diphosphohydrolase: 126366821.
* Sulfate => Adenylyl sulfate. ATP + Sulfate <=> Diphosphate + Adenylyl sulfate (R00529, EC 2.7.7.4). Catalysed by 3'-phosphoadenosine 5'-phosphosulfate synthase: Papss (126367032).
* Adenylyl sulfate => 3'-Phosphoadenylyl sulfate. ATP + Adenylyl sulfate <=> ADP + 3'-Phosphoadenylyl sulfate (R00509, EC 2.7.1.25). Catalysed by 3'-phosphoadenosine 5'-phosphosulfate synthase: Papss.

Modules complete in this genome
* De novo purine biosynthesis, PRPP + glutamine => IMP (M00048)
* Adenine ribonucleotide biosynthesis, IMP => ADP,ATP (M00049)
* Guanine ribonucleotide biosynthesis, IMP => GDP,GTP (M00050)
* Deoxyribonucleotide biosynthesis, ADP/GDP/CDP/UDP => dATP/dGTP/dCTP/dUTP (M00053)
* PRPP biosynthesis, ribose-5P => PRPP (M00005)
* Guanine ribonucleotide degradation, GMP => Urate (M00959)
* Adenine ribonucleotide degradation, AMP => Urate (M00958)
